Protein biosynthesis > organelle machinery > mitochondrial ribosome biogenesis > large ribosomal subunit proteome > component bL20m
Spirodela polyrhiza, MapMan bin assignment (MapMan store resource 545)

Identifier: 17.6.1.2.18
Parent bin: Protein biosynthesis > organelle machinery > mitochondrial ribosome biogenesis > large ribosomal subunit proteome

Genes assigned to this bin (1):
- spipo0g0002900
